Butanoate metabolism in Porphyromonas asaccharolytica PR426713P I
Subsystem of AGORA2 Porphyromonas asaccharolytica PR426713P I, a genome-scale metabolic model of Porphyromonas asaccharolytica PR426713P I, version 2.01. It holds 12 reactions and 12 genes.
Reactions are grouped by the subsystem they have in other AGORA2 strains.

reaction | equation | compartment | EC | gene rule | PMID
4HBNOX: 4-Hydroxybutanoate:NAD+ oxidoreductase | 4-Hydroxybutanoate + NAD+ ⇌ H+ + NADH + Succinic semialdehyde | cytoplasm | 1.1.1.61 | HMPREF9294_RS08365 or WP_004331898.1 | -
SSALxr: succinate-semialdehyde dehydrogenase (NAD), reversible | H2O + NAD+ + Succinic semialdehyde ⇌ 2 H+ + NADH + Succinate | cytoplasm | 1.2.1.16, 1.2.1.24 | - | -
SSALyr: succinate-semialdehyde dehydrogenase (NADP), reversible | H2O + NADP+ + Succinic semialdehyde ⇌ 2 H+ + NADPH + Succinate | cytoplasm | 1.2.1.16 | - | -
5A3OHEXCLE: 3-keto-5-aminohexanoate cleavage enzyme | 3-keto-5-aminohexanoate + Acetyl-CoA → L-3-Aminobutyryl-CoA + Acetoacetate | cytoplasm | - | - | -
BCOAACT: butyrate---acetoacetate CoA-transferase | Acetoacetate + Butanoyl-CoA ⇌ Acetoacetyl-CoA + Butyrate | cytoplasm | 2.8.3.9 | HMPREF9294_RS02485 or HMPREF9294_RS02530 | -
PHPB2i: acetoacetyl-CoA reductase reversible | Acetoacetyl-CoA + H+ + NADPH → (S)-3-hydroxybutanoyl-CoA(4-) + NADP+ | cytoplasm | - | HMPREF9294_RS02555 or HMPREF9294_RS08085 or WP_004330794.1 or WP_004331839.1 or WP_004330794.1 or WP_004331839.1 or HMPREF9294_RS02555 or HMPREF9294_RS08085 | -
ACCOAT: acetyl-CoA: 4-hydroxybutanoate CoA transferase | 4-Hydroxybutanoate + Acetyl-CoA ⇌ 4-Hydroxybutyryl-CoA + Acetate | cytoplasm | 2.8.3.- | HMPREF9294_RS01535 or HMPREF9294_RS08360 | -
3HBCD: 3-hydroxybutyryl-CoA dehydratase | 4-Hydroxybutyryl-CoA ⇌ 3-Butenoyl-CoA + H2O | cytoplasm | 4.2.1.55 | HMPREF9294_RS08350 | -
3BTCOAI: Vinylacetyl-CoA delta3-delta2-isomerase | 3-Butenoyl-CoA ⇌ crotonoyl-CoA(4-) | cytoplasm | 5.3.3.3 | HMPREF9294_RS08350 | -
ACOAD1i: acyl-CoA dehydrogenase (butanoyl-CoA) | crotonoyl-CoA(4-) + H+ + NADH → Butanoyl-CoA + NAD+ | cytoplasm | - | HMPREF9294_RS02535 | -
BTCOADH: Conversion of crotonoyl-CoA to butyryl-CoA by Bcd-Etf complex | crotonoyl-CoA(4-) + Oxidized ferredoxin + 2 H+ + 2 NADH ⇌ Butanoyl-CoA + Reduced ferredoxin + 2 NAD+ | cytoplasm | - | - | -
FDNADOX_Hpp: Ferredoxin:NAD oxidoreductase, generating a proton motive force, periplasmatic | Reduced ferredoxin [cytoplasm] + NAD+ [cytoplasm] ⇌ Oxidized ferredoxin [cytoplasm] + H+ [periplasm] + NADH [cytoplasm] | several | - | - | -

Genes: HMPREF9294_RS08350, HMPREF9294_RS08365, WP_004331898.1, HMPREF9294_RS01535, HMPREF9294_RS08360, HMPREF9294_RS02535, HMPREF9294_RS02485, HMPREF9294_RS02530, HMPREF9294_RS02555, HMPREF9294_RS08085, WP_004330794.1, WP_004331839.1